Glycogen biosynthesis in Stieleria maiorica

Class: Glycan biosynthesis. Proteins placed by automatic annotation (unreviewed entries).

Member: glucose-1-phosphate adenylyltransferase (EC 2.7.7.27). Genes: glgC_1 (Mal15_05970, A0A5B9M770)
  alpha-D-glucose 1-phosphate + ATP + H(+) = ADP-alpha-D-glucose + diphosphate [RHEA:12120]
Member: starch synthase (EC 2.4.1.21). Genes: glgA_1 (Mal15_52940, A0A5B9MQF9)
  [(1->4)-alpha-D-glucosyl](n) + ADP-alpha-D-glucose = [(1->4)-alpha-D-glucosyl](n+1) + ADP + H(+) [RHEA:18189]
Other members. Genes: glgB_1 (Mal15_29240, A0A5B9MIL8), glgC_2 (Mal15_60600, A0A5B9MPQ1)
